Organism: Phycicoccus endophyticus. Proteins placed by automatic annotation (unreviewed entries).

Sub-pathway: D-ribose 5-phosphate from beta-D-ribopyranose
Step 2 of 2: ribokinase (EC 2.7.1.15). Genes: rbsK (H9L10_14960, A0A7G9R1I6), rbsK (H9L10_01725, A0A7G9R2L1)
  D-ribose + ATP = D-ribose 5-phosphate + ADP + H(+) [RHEA:13697]

Pathway: D-ribose degradation (carbohydrate metabolism) in Phycicoccus endophyticus.
